Aminosugar metabolism in Enterococcus pallens ATCC BAA 351
Subsystem of AGORA2 Enterococcus pallens ATCC BAA 351, a genome-scale metabolic model of Enterococcus pallens ATCC BAA 351, version 2.01. It holds 13 reactions and 16 genes.

1. N-Acetylneuraminate lyase, EC 4.1.3.3
   N-acetylneuraminate => N-acetyl-D-mannosamine + Pyruvate  (cytosol)
   Genes: I588_RS10720

2. N-Acetyl-D-Mannosamine Kinase, EC 2.7.1.60
   N-acetyl-D-mannosamine + ATP => N-acetyl-D-mannosamine 6-phosphate(2-) + ADP + proton  (cytosol)
   Genes: I588_RS03260 or I588_RS12130

3. N-acetylmannosamine 6-phosphate epimerase, EC 5.1.3.9
   N-acetyl-D-mannosamine 6-phosphate(2-) <=> N-acetyl-D-glucosamine 6-phosphate(2-)  (cytosol)
   Genes: I588_RS16190 or I588_RS22770

4. N-Acetylglucosamine-6-Phosphate Deacetylase, EC 3.5.1.25
   N-acetyl-D-glucosamine 6-phosphate(2-) + Water => Acetate + D-Glucosamine 6-phosphate  (cytosol)
   Genes: I588_RS13695

5. Glucosamine-6-Phosphate Deaminase, EC 3.5.99.6
   D-Glucosamine 6-phosphate + Water => D-Fructose 6-phosphate + Ammonium  (cytosol)
   Genes: I588_RS07220

6. Glutamine-Fructose-6-Phosphate Transaminase, EC 2.6.1.16
   D-Fructose 6-phosphate + L-glutamine => D-Glucosamine 6-phosphate + L-glutamate  (cytosol)
   Genes: I588_RS21335 or I588_RS12175

7. Hexosaminidase, EC 3.2.1.52
   N,N-diacetylchitobiose + Water <=> 2 N-acetyl-D-glucosamine  (cytosol)
   Genes: I588_RS22090

8. UDP-N-Acetylglucosamine Diphosphorylase, EC 2.7.7.23
   N-Acetyl-D-glucosamine 1-phosphate + proton + UTP => Diphosphate + UDP-N-acetyl-alpha-D-glucosamine(2-)  (cytosol)
   Genes: I588_RS11810 and I588_RS11810

9. UDP-N-acetylglucosamine 2-epimerase, EC 5.1.3.14
   UDP-N-acetyl-alpha-D-glucosamine(2-) <=> UDP-N-acetyl-D-mannosamine  (cytosol)

10. beta-1,4-N-acetylmannosaminyltransferase, EC 2.4.1.187
   UDP-N-acetyl-D-mannosamine + Undecaprenyl diphospho N-acetyl-glucosamine <=> N-Acetyl-beta-D-mannosaminyl-1,4-N-acetyl-D- glucosaminyldiphosphoundecaprenol + proton + UDP  (cytosol)

11. UDP-N-Acetylglucosamine 4-Epimerase, EC 5.1.3.7
   UDP-N-acetyl-alpha-D-glucosamine(2-) <=> UDP-N-acetyl-D-galactosamine(2-)  (cytosol)
   Genes: I588_RS14430 or I588_RS14840

12. UDP-N-acetylglucosamine 1-carboxyvinyltransferase (EC 2.5.1.7)
   Phosphoenolpyruvate + UDP-N-acetyl-alpha-D-glucosamine(2-) <=> hydrogenphosphate + UDP-N-acetyl-3-O-(1-carboxyvinyl)-D-glucosamine  (cytosol)
   Genes: I588_RS24130 or I588_RS16960

13. UDPgalactopyranose mutase, EC 5.4.99.9
   UDP-D-galactose(2-) => UDP-D-galacto-1,4-furanose  (cytosol)
   Genes: I588_RS09020